Sulfur metabolism in Brachybacterium faecium DSM 4810
Subsystem of EMBL GEMs Brachybacterium faecium DSM 4810, a genome-scale metabolic model of Brachybacterium faecium DSM 4810. It holds 5 reactions and 4 genes.
The model file names no subsystems; reactions are grouped by the subsystem or pathway that their identifiers have in BiGG, VMH, KEGG or MetaCyc, so a group may be only a fragment of its pathway.

1. FMNH2 dependent monooxygenase (FDMOtau)
   Reduced FMN + O2 + Taurine → Aminoacetaldehyde + FMN + H+ + H2O + Sulfite  (cytosol)
   Genes: YP_003156140.1

2. Aminoacetaldehyde oxidation (ALDD31)
   Aminoacetaldehyde + H2O + NAD+ → Glycine + 2 H+ + NADH  (cytosol)
   Genes: YP_003156217.1

3. Thiosulfate Reductase (TSULR3e), EC 2.8.1.3
   2 Reduced glutathione + Thiosulfate ⇌ Oxidized glutathione + Hydrogen sulfide + Sulfite  (cytosol)

4. MSHAMID
   H2O + Bimane conjugated mycothiol (mtb) → 1D-myo-inositol 2-deoxy-D-glucopyranoside + Acetyl-cystine-bimane  (cytosol)
   Genes: YP_003155690.1

5. Mycothiol synthase (MSHS)
   Acetyl-CoA + Cys-1D-myo-inositol 2-deoxy-D-glucopyranoside → CoA + Mycothiol (reduced)  (cytosol)
   Genes: YP_003155936.1

Genes: YP_003156217.1, YP_003156140.1, YP_003155690.1, YP_003155936.1